EMBL GEMs Saccharothrix espanaensis DSM 44229 type strain DSM 44229: Glutamate metabolism
Organism: Saccharothrix espanaensis DSM 44229 type strain DSM 44229
6 reactions and 11 genes.
The model file names no subsystems; reactions are grouped by the subsystem or pathway that their identifiers have in BiGG, VMH, KEGG or MetaCyc, so a group may be only a fragment of its pathway.

1. Glutamine synthetase (GLNS), EC 6.3.1.2
   ATP + L-Glutamate + Ammonium -> ADP + L-Glutamine + H+ + Phosphate  (cytosol)
   Genes: WP_015098432.1 and WP_015098447.1 and WP_015100440.1 and WP_015104279.1

2. Glutaminase (GLUN), EC 6.3.5.5
   L-Glutamine + H2O -> L-Glutamate + Ammonium  (cytosol)
   Genes: WP_015102409.1

3. Glutamate Decarboxylase (GLUDC), EC 4.1.1.15
   L-Glutamate + H+ -> 4-Aminobutanoate + CO2  (cytosol)
   Genes: WP_015098519.1 or WP_015101107.1

4. Glutamate dehydrogenase  NAD (GLUDxi), EC 1.4.1.4
   L-Glutamate + H2O + NAD+ -> 2-Oxoglutarate + H+ + NADH + Ammonium  (cytosol)
   Genes: WP_015098762.1 or WP_041318858.1

5. Glutamate dehydrogenase (NADP) (GLUDy), EC 1.4.1.4
   L-Glutamate + H2O + NADP+ <-> 2-Oxoglutarate + H+ + NADPH + Ammonium  (cytosol)
   Genes: WP_041318858.1

6. Glutamate synthase (NADPH) (GLUSy), EC 1.4.1.13
   2-Oxoglutarate + L-Glutamine + H+ + NADPH -> 2 L-Glutamate + NADP+  (cytosol)
   Genes: WP_015103433.1 and WP_041318525.1

Genes: WP_015098432.1, WP_015098447.1, WP_015100440.1, WP_015104279.1, WP_015098519.1, WP_015101107.1, WP_015098762.1, WP_041318858.1, WP_015102409.1, WP_015103433.1, WP_041318525.1